# CDH6
Organism: Callithrix jacchus

Receptors in cell-cell communication lists:
- CDH10: listed by ConnectomeDB2025; inferred from the human pair; PMID 29742438
- CDH6: listed by ConnectomeDB2025; inferred from the human pair; PMID 29742438
- CDH9: listed by ConnectomeDB2025; inferred from the human pair; PMID 29742438